Sulfur metabolism in Chimaeribacter coloradensis
Subsystem of 2060068.4 (emmamglass/ProbioticsAndWomensHealth), a genome-scale metabolic model of Chimaeribacter coloradensis. It holds 10 reactions and 25 genes.
The model file names no subsystems; reactions are grouped by the subsystem or pathway that their identifiers have in BiGG, VMH, KEGG or MetaCyc, so a group may be only a fragment of its pathway.
Gene identifiers with a prefix, such as ahn:NCTC12129_02550, appear to be sequence matches in KEGG and can belong to other species.

1. dimethyl sulfide:menaquinone oxidoreductase (rxn16343_c), EC 1.8.5.3
   Methyl sulfide + H2O + mql7 <-> DMSO + Menaquinol  (cytosol)
   Genes: ahn:NCTC12129_02550 or eame:GXP68_13755 or csk:ES15_1928 or raq:Rahaq2_4720 or raq:Rahaq2_1513 or raq:Rahaq2_1512 or prv:G7070_10560 or lea:GNG26_11825

2. thiosulfate:cyanide sulfurtranserase (rxn01416_c), EC 2.8.1.1
   HCN + H2S2O3 <-> Thiocyanate + H+ + Sulfite  (cytosol)
   Genes: eame:GXP68_00910 or rah:Rahaq_3416

3. Phosphoadenylyl-Sulfate Reductase (Thioredoxin) (rxn33736_c), EC 1.8.4.8
   3-phosphoadenylylsulfate + trdrd <-> Adenosine 3-5-bisphosphate + H+ + Sulfite + trdox  (cytosol)
   Genes: spe:Spro_0812

4. alkanesulfonate, reduced-FMN:oxygen oxidoreductase (rxn07204_c), EC 1.14.14.5
   Alkanesulfonate + O2 + FMNH2 <-> H2O + FMN + Sulfite + RCHO  (cytosol)
   Genes: pam:PANA_1376 or sfj:SAMEA4384070_3240 or bbt:BBta_4737 or gbe:GbCGDNIH1_2420 or sfj:SAMEA4384070_1776 or ret:RHE_PB00125 or ana:alr4777 or pnp:IJ22_13990 or smac:SMDB11_1023

5. Sulfite:ferricytochrome-c oxidoreductase (rxn00378_c), EC 1.8.2.1
   H2O + Sulfite + 2 Cytochrome c3+ <-> Sulfate + 3 H+ + 2 Cytochrome c2+  (cytosol)
   Genes: adt:APT56_01735

6. hydrogen-sulfide:flavocytochrome c oxidoreductase (rxn16341_c), EC 1.8.2.3
   2 Cytochrome c3+ + H2S <-> H+ + S + 2 Cytochrome c2+  (cytosol)
   Genes: mum:FCL38_18990

7. Sulfite oxidase (rxn32966_c), EC 1.8.3.1
   H2O + O2 + Sulfite -> H2O2 + Sulfate + H+  (cytosol)
   Genes: bced:DM42_6469

8. thiosulfate:6-decylubiquinone oxidoreductase (rxn04961_c), EC 1.8.5.2
   Decylubiquinone + 2 H2S2O3 <-> Decylubiquinol + Tetrathionate  (cytosol)
   Genes: clg:Calag_1231

9. 3'-Phospho-5'-Adenylyl Sulfate 3'-Phosphohydrolase (rxn33222_c), EC 3.1.3.7
   H2O + 3-phosphoadenylylsulfate -> Phosphate + APS  (cytosol)
   Genes: pcv:BCS7_17250

10. L-Homocysteine Hydrogen-Sulfide-Lyase (Deaminating; 2-Oxobutanoate-Forming) (rxn00949_c), EC 4.4.1.2
   H2O + Homocysteine -> NH3 + H+ + 2-Oxobutyrate + H2S  (cytosol)

Genes: ahn:NCTC12129_02550, eame:GXP68_13755, csk:ES15_1928, raq:Rahaq2_4720, raq:Rahaq2_1513, raq:Rahaq2_1512, prv:G7070_10560, lea:GNG26_11825, eame:GXP68_00910, rah:Rahaq_3416, spe:Spro_0812, pam:PANA_1376, sfj:SAMEA4384070_3240, bbt:BBta_4737, gbe:GbCGDNIH1_2420, sfj:SAMEA4384070_1776, ret:RHE_PB00125, ana:alr4777, pnp:IJ22_13990, smac:SMDB11_1023, clg:Calag_1231, adt:APT56_01735, bced:DM42_6469, pcv:BCS7_17250, mum:FCL38_18990